# Mismatch repair - Penicillium digitatum
KEGG pathway pdp03430
Organism: Penicillium digitatum (Eukaryotes > Fungi > Ascomycetes > Eurotiomycetes)
Projected from a reference pathway through KEGG orthologs, so not all of it need apply to this organism.
Class: Genetic Information Processing > Replication and repair

DNA mismatch repair (MMR) is a highly conserved biological pathway that plays a key role in maintaining genomic stability. MMR corrects DNA mismatches generated during DNA replication, thereby preventing mutations from becoming permanent in dividing cells. MMR also suppresses homologous recombination and was recently shown to play a role in DNA damage signaling. Defects in MMR are associated with genome-wide instability, predisposition to certain types of cancer including HNPCC, resistance to certain chemotherapeutic agents, and abnormalities in meiosis and sterility in mammalian systems. The Escherichia coli MMR pathway has been extensively studied and is well characterized. In E. coli, the mismatch-activated MutS-MutL-ATP complex licenses MutH to incise the nearest unmethylated GATC sequence. UvrD and an exonuclease generate a gap. This gap is filled by pol III and DNA ligase. The GATC sites are then methylated by Dam. Several human MMR proteins have been identified based on their homology to E. coli MMR proteins. These include human homologs of MutS and MutL. Although E. coli MutS and MutL proteins are homodimers, human MutS and MutL homologs are heterodimers. The role of hemimethylated dGATC sites as a signal for strand discrimination is not conserved from E. coli to human. Human MMR is presumed to be nick-directed in vivo, and is thought to discriminate daughter and template strands using a strand-specific nick.

## Genes
  PDIP_71360: ATP-depentend DNA helicase, putative [K03657; EC 5.6.2.4]
  PDIP_79270: DNA mismatch repair protein (Pms1), putative [K10858]
  PDIP_60120: DNA mismatch repair protein Mlh1, putative [K08734]
  PDIP_88090: DNA mismatch repair protein Msh6, putative [K08737]
  PDIP_76360: DNA mismatch repair protein Msh2, putative [K08735]
  PDIP_58340: DNA mismatch repair protein Msh3 [K08736]
  PDIP_13680: DNA mismatch repair protein (Mlh3), putative [K08739]
  PDIP_89370: DNA replication factor [K10754]
